IAA biosynthesis VI (via indole-3-acetamide)

Organism: Salvia hispanica
Source: Plant Reactome R-SHI-1119388; GO: obsolete indoleacetic acid biosynthetic process via tryptophan (GO:0009848)

Inferred computationally, by protein orthology, from the curated rice pathway; names of forms and residue numbers follow that pathway's proteins.

Part of: Hormone signaling, transport, and metabolism

Steps:

Step 1. indole acetamide hydrolase/amidase
Equation: indole-3-acetamide + H2O → IAA + NH3
Takes place in: cytosol
Catalyst: g24621, amidase activity (EC 3.5.1.4)
Where:
  IAA = indole-3-acetic acid

Members (1): g24621